1-deoxy-D-xylulose 5-phosphate biosynthesis in Sphingomonas lenta

Class: Metabolic intermediate biosynthesis. Proteins placed by automatic annotation (unreviewed entries).

Sub-pathway: 1-deoxy-D-xylulose 5-phosphate from D-glyceraldehyde 3-phosphate and pyruvate
Step 1 of 1: 1-deoxy-D-xylulose-5-phosphate synthase (EC 2.2.1.7). Genes: dxs (CKY28_15820, A0A2A2SBD1)
  D-glyceraldehyde 3-phosphate + pyruvate + H(+) = 1-deoxy-D-xylulose 5-phosphate + CO2 [RHEA:12605]
